IMP biosynthesis via salvage pathway in Brevibacterium sanguinis

Class: Purine metabolism. Proteins placed by automatic annotation (unreviewed entries).

Sub-pathway: IMP from hypoxanthine
Step 1 of 1: hypoxanthine phosphoribosyltransferase (EC 2.4.2.8). Genes: DFO65_11179 (A0A366IGM2)
  IMP + diphosphate = hypoxanthine + 5-phospho-alpha-D-ribose 1-diphosphate [RHEA:17973]
  GMP + diphosphate = guanine + 5-phospho-alpha-D-ribose 1-diphosphate [RHEA:25424]
